One subsystem of AGORA2 Paracoccus yeei ATCC BAA 599, a genome-scale metabolic model of Paracoccus yeei ATCC BAA 599, version 2.01: 8 reactions and 12 genes.
Reactions are grouped by the subsystem they have in other AGORA2 strains.

1. Glycine oxidase, EC 1.4.3.19
   Glycine + O2 → Hydrogen peroxide + Iminoglycine  (cytoplasm)
   Genes: g.242186.CDS.2079
   MetaNetX MNXR94114

2. GLYO1
   Glycine + Water + O2 → glyoxylate + Hydrogen peroxide + Ammonium  (cytoplasm)
   Genes: g.242186.CDS.2079

3. thiazole phosphate synthesis
   ATP + L-cysteine + 1-deoxy-D-xylulose 5-phosphate + L-tyrosine → 4-Hydroxy-benzyl alcohol + 4-Methyl-5-(2-phosphoethyl)-thiazole + L-alanine + AMP + Carbon dioxide + Water + proton + Diphosphate  (cytoplasm)
   Genes: (g.242186.CDS.2925 or g.242186.CDS.2498 or g.242186.CDS.186) and g.242186.CDS.159 and g.242186.CDS.2428 and g.242186.CDS.2282 and unknown genes
   MetaNetX MNXR69971

4. thiamine-phosphate diphosphorylase, EC 2.5.1.3
   2-Methyl-4-amino-5-hydroxymethylpyrimidine diphosphate + 4-Methyl-5-(2-phosphoethyl)-thiazole + proton → Diphosphate + Thiamin monophosphate  (cytoplasm)
   Genes: g.242186.CDS.2836
   MetaNetX MNXR55960

5. Thiamin Pyrophosphokinase (Ec 2.7.6.2)
   ATP + Thiamin → AMP + proton + Thiamine diphosphate  (cytoplasm)
   Genes: g.242186.CDS.383
   KEGG R00619; MetaNetX MNXR104886

6. thiaminase, EC 3.5.99.2
   Water + Thiamin → 4-Amino-5-hydroxymethyl-2-methylpyrimidine + 4-Methyl-5-(2-hydroxyethyl)-thiazole + proton  (cytoplasm)
   Genes: g.242186.CDS.1780 or g.242186.CDS.2131
   MetaNetX MNXR5106

7. hydroxymethylpyrimidine kinase (ATP), EC 2.7.1.49
   4-Amino-5-hydroxymethyl-2-methylpyrimidine + ATP → 4-Amino-2-methyl-5-phosphomethylpyrimidine + ADP + proton  (cytoplasm)
   Genes: g.242186.CDS.2036
   MetaNetX MNXR2985

8. phosphomethylpyrimidine kinase, EC 2.7.4.7
   4-Amino-2-methyl-5-phosphomethylpyrimidine + ATP → 2-Methyl-4-amino-5-hydroxymethylpyrimidine diphosphate + ADP  (cytoplasm)
   Genes: g.242186.CDS.2036
   MetaNetX MNXR69768

Subsystem: Thiamine metabolism